Organism: Actinidia chinensis
Source: MapMan bin assignment (PLAZA 5.0)

Genes assigned to this bin (1):
- Actinidia11363

MapMan bin: Cytoskeleton organisation > microfilament network > actin polymerisation > Arp2/3 actin polymerization initiation complex > component ArpC2
Identifier: 20.2.2.1.4
Parent bin: Cytoskeleton organisation > microfilament network > actin polymerisation > Arp2/3 actin polymerization initiation complex
